MapMan bin: Solute transport > carrier-mediated transport > VIT family > iron cation transporter (VTL)
Species: Setaria viridis
Database: MapMan bin assignment (PLAZA 5.0)
Identifier: 24.2.12.3
Parent bin: Solute transport > carrier-mediated transport > VIT family

Genes assigned to this bin (4):
- LOC117847485 (vacuolar iron transporter homolog 5)
- LOC117863889 (vacuolar iron transporter homolog 2)
- LOC117866988 (vacuolar iron transporter homolog 2)
- Sevir.3G316403
